Pitalicum (Penicillium-GEMs): [2Fe-2S] iron-sulfur cluster biosynthesis
Organism: Penicillium italicum
4 reactions and 4 genes.
The model file names no subsystems; reactions are grouped by the subsystem or pathway that their identifiers have in BiGG, VMH, KEGG or MetaCyc, so a group may be only a fragment of its pathway.

reaction | equation | compartment | EC | gene rule | PMID
no name ENZRXN-23145 | an [L-cysteine desulfurase] + L-cysteine → an S-sulfanyl-[L-cysteine desulfurase] + L-alanine | CCO-CYTOSOL | - | KGO73712.1 | -
no name ENZRXN-21596 | a [cysteine desulfurase]-(S-sulfanyl)2-[disordered-form scaffold protein] complex + 2 Fe3+ → a [cysteine desulfurase]-[scaffold protein-(2Fe-2S)] complex | CCO-CYTOSOL | - | KGO78469.1 | -
no name ENZRXN-21616 | a [chaperone-ATP]-[co-chaperone]-[scaffold protein-(2Fe-2S)] complex + an apo-iron-sulfur protein → an [Fe-S cluster biosynthesis co-chaperone] + a [chaperone-ADP]-[disordered-form scaffold protein] complex + an [2Fe-2S] cluster protein + phosphate | CCO-CYTOSOL | - | KGO71134.1 | -
no name ENZRXN-21617 | a [chaperone-ADP]-[disordered-form scaffold protein] complex + ATP → an [Fe-S cluster biosynthesis chaperone]-ATP + a [disordered-form [Fe-S] cluster scaffold protein] + ADP | CCO-CYTOSOL | - | KGO76897.1 | -

Genes: KGO73712.1, KGO76897.1, KGO78469.1, KGO71134.1